One subsystem of EMBL GEMs Tsukamurella tyrosinosolvens DSM 44234, a genome-scale metabolic model of Tsukamurella tyrosinosolvens DSM 44234: 6 reactions and 5 genes.
The model file names no subsystems; reactions are grouped by the subsystem or pathway that their identifiers have in BiGG, VMH, KEGG or MetaCyc, so a group may be only a fragment of its pathway.

reaction | equation | compartment | EC | gene rule | PMID
4-hydroxybenzoate--coenzyme A ligase | 4-Hydroxybenzoate + ATP + CoA → AMP + Diphosphate + 4 hydroxybenoyl CoA | cytosol | 6.2.1.27 | WP_068741857.1 | -
Succinyl:4-hydroxybenzoate CoA transferase | 4-Hydroxybenzoate + Succinyl-CoA ⇌ Succinate + 4 hydroxybenoyl CoA | cytosol | - | WP_068742140.1 | -
Succinyl:benzoate CoA transferase | 4 H+ + Succinyl-CoA + Benzoate ⇌ Succinate + Benzoyl-CoA | cytosol | - | WP_068742140.1 | -
Benzyl alcohol dehydrogenase | NAD+ + Benzyl alcohol ⇌ H+ + NADH + Benzaldehyde | cytosol | 1.1.1.90 | WP_068739750.1 or WP_068741838.1 | -
Benzaldehyde dehydrogenase | H2O + NAD+ + Benzaldehyde → 2 H+ + NADH + Benzoate | cytosol | 1.2.1.29 | ABUE39_RS14385 | -
Benzoate CoA ligase | ATP + CoA + 4 H+ + Benzoate → AMP + Diphosphate + Benzoyl-CoA | cytosol | 6.2.1.25 | WP_068741857.1 | -

Genes: WP_068741857.1, WP_068739750.1, WP_068741838.1, ABUE39_RS14385, WP_068742140.1

Subsystem: Aromatic Compound degradation